Organism: Centipeda periodontii DSM 2778. Proteins placed by automatic annotation (unreviewed entries).

Sub-pathway: 7,8-dihydroneopterin triphosphate from GTP
Step 1 of 1: GTP cyclohydrolase I (EC 3.5.4.16). Genes: folE (HMPREF9081_1999, F5RP13), folE2 (HMPREF9081_2068, F5RP82)
  GTP + H2O = 7,8-dihydroneopterin 3'-triphosphate + formate + H(+) [RHEA:17473]

Pathway: 7,8-dihydroneopterin triphosphate biosynthesis (cofactor biosynthesis) in Centipeda periodontii DSM 2778.
